Biosynthesis of various other secondary metabolites - Staphylococcus saccharolyticus
KEGG pathway ssac00997
Organism: Staphylococcus saccharolyticus (Prokaryotes > Bacteria > Bacilli > Staphylococcus)
Genes are placed on KEGG's reference pathway by orthology. The organism may not use every step.
Class: Metabolism > Biosynthesis of other secondary metabolites

## Reactions
- L-Ornithine <=> D-Ornithine (R00672, EC 5.1.1.12). Catalysed by ornithine racemase: I6I31_00920.
- D-Ornithine => N5-Citryl-D-ornithine. D-Ornithine + Citrate + ATP <=> N5-Citryl-D-ornithine + AMP + Diphosphate (R12353, EC 6.3.2.58). Catalysed by D-ornithine---citrate ligase: I6I31_00935.
- N5-Citryl-D-ornithine => Staphyloferrin A. N5-Citryl-D-ornithine + Citrate + ATP <=> Staphyloferrin A + AMP + Diphosphate (R12354, EC 6.3.2.57). Catalysed by staphyloferrin A synthase: I6I31_00925.
